Amino acid metabolism > degradation > branched-chain amino acid > valine > 3-hydroxyisobutyrate dehydrogenase
Avicennia marina, MapMan bin assignment (PLAZA 5.0)

Identifier: 4.2.7.6.1
Parent bin: Amino acid metabolism > degradation > branched-chain amino acid > valine

Genes assigned to this bin (1):
- MSTRG.16297
